L-asparagine biosynthesis in Apteryx owenii

Class: Amino-acid biosynthesis. Proteins placed by automatic annotation (unreviewed entries).

Sub-pathway: L-asparagine from L-aspartate (L-Gln route)
Step 1 of 1: asparagine synthase (glutamine-hydrolyzing) (EC 6.3.5.4). Genes: ENSAOWG00000003052.1 (A0A8B9P2X1)
  L-aspartate + L-glutamine + ATP + H2O = L-asparagine + L-glutamate + AMP + diphosphate + H(+) [RHEA:12228]
